L-kynurenine degradation in Cercocebus atys

Class: Amino-acid degradation. Proteins placed by automatic annotation (unreviewed entries).

Sub-pathway: L-alanine and anthranilate from L-kynurenine
Step 1 of 1: kynureninase (EC 3.7.1.3). Genes: KYNU (A0A2K5N0C8)
  L-kynurenine + H2O = anthranilate + L-alanine + H(+) [RHEA:16813]
  3-hydroxy-L-kynurenine + H2O = 3-hydroxyanthranilate + L-alanine + H(+) [RHEA:25143]

Sub-pathway: kynurenate from L-kynurenine
Step 1 of 2: kynurenine--oxoglutarate transaminase (EC 2.6.1.7); cysteine-S-conjugate beta-lyase (EC 4.4.1.13); kynurenine--glyoxylate transaminase (EC 2.6.1.63). Genes: ENSCATG00000038052.1 (A0A2K5MWP3)
  L-kynurenine + 2-oxoglutarate = kynurenate + L-glutamate + H2O [RHEA:65560]
  an S-substituted L-cysteine + H2O = a thiol + pyruvate + NH4(+) [RHEA:18121]
  L-kynurenine + glyoxylate = kynurenate + glycine + H2O [RHEA:65896]
  3-hydroxy-L-kynurenine + glyoxylate = xanthurenate + glycine + H2O [RHEA:65900]
